L-valine degradation in Pontivivens marinum

Class: Amino-acid degradation. Proteins placed by automatic annotation (unreviewed entries).

Member: 3-hydroxyisobutyrate dehydrogenase (EC 1.1.1.31). Genes: SAMN06273572_1011047 (A0A2C9CPM2)
  3-hydroxy-2-methylpropanoate + NAD(+) = 2-methyl-3-oxopropanoate + NADH + H(+) [RHEA:17681]
